EMBL GEMs Thermicanus aegyptius DSM 12793: Glycerophospholipid metabolism
Organism: Thermicanus aegyptius DSM 12793
95 reactions and 12 genes.
The model file names no subsystems; reactions are grouped by the subsystem or pathway that their identifiers have in BiGG, VMH, KEGG or MetaCyc, so a group may be only a fragment of its pathway.

1. Acyl-(acyl carrier protein):phosphate acyltransferase (C12:0) (ACPPAT120)
   Dodecanoyl-ACP (n-C12:0ACP) + H+ + Phosphate => Acyl carrier protein + Dodecanoly-phosphate (n-C12:0)  (cytosol)
   Genes: WP_005581862.1

2. Acyl-phosphate:glycerol-3-phosphate acyltransferase (C12:0) (APG3PAT120)
   Dodecanoly-phosphate (n-C12:0) + Glycerol 3-phosphate => 1-dodecanoyl-sn-glycerol 3-phosphate + H+ + Phosphate  (cytosol)
   Genes: WP_084213430.1

3. 1-tetradecanoyl-sn-glycerol 3-phosphate O-acyltransferase (n-C12:0) (AGPAT120), EC 2.3.1.51
   1-dodecanoyl-sn-glycerol 3-phosphate + Dodecanoyl-ACP (n-C12:0ACP) => Acyl carrier protein + 1,2-didodecanoyl-sn-glycerol 3-phosphate  (cytosol)

4. CDP-diacylglycerol synthetase (n-C12:0) (DASYN120), EC 2.7.7.41
   CTP + H+ + 1,2-didodecanoyl-sn-glycerol 3-phosphate => CDP-1,2-didodecanoylglycerol + Diphosphate  (cytosol)
   Genes: WP_052329741.1

5. Phosphatidylglycerol synthase (n-C12:0) (PGSA120), EC 2.7.8.5
   CDP-1,2-didodecanoylglycerol + Glycerol 3-phosphate => CMP + H+ + Phosphatidylglycerophosphate (didodecanoyl, n-C12:0)  (cytosol)

6. Acyl-(acyl carrier protein):phosphate acyltransferase (C14:0) (ACPPAT140)
   H+ + Myristoyl-ACP (n-C14:0ACP) + Phosphate => Acyl carrier protein + Tetradecanoyl-phosphate (n-C14:0)  (cytosol)
   Genes: WP_005581862.1

7. Acyl-phosphate:glycerol-3-phosphate acyltransferase (C14:0) (APG3PAT140)
   Glycerol 3-phosphate + Tetradecanoyl-phosphate (n-C14:0) => 1-tetradecanoyl-sn-glycerol 3-phosphate + H+ + Phosphate  (cytosol)
   Genes: WP_084213430.1

8. 1-tetradecanoyl-sn-glycerol 3-phosphate O-acyltransferase (n-C14:0) (AGPAT140), EC 2.3.1.51
   1-tetradecanoyl-sn-glycerol 3-phosphate + Myristoyl-ACP (n-C14:0ACP) => Acyl carrier protein + 1,2-ditetradecanoyl-sn-glycerol 3-phosphate  (cytosol)

9. CDP-diacylglycerol synthetase (n-C14:0) (DASYN140), EC 2.7.7.41
   CTP + H+ + 1,2-ditetradecanoyl-sn-glycerol 3-phosphate => CDP-1,2-ditetradecanoylglycerol + Diphosphate  (cytosol)
   Genes: WP_052329741.1

10. Phosphatidylglycerol synthase (n-C14:0) (PGSA140)
   CDP-1,2-ditetradecanoylglycerol + Glycerol 3-phosphate => CMP + H+ + Phosphatidylglycerophosphate (ditetradecanoyl, n-C14:0)  (cytosol)

11. Acyl-(acyl carrier protein):phosphate acyltransferase (C14:1) (ACPPAT141)
   H+ + Phosphate + Cis-tetradec-7-enoyl-[acyl-carrier protein] (n-C14:1) => Acyl carrier protein + Tetradecanoyl-phosphate (n-C14:1)  (cytosol)
   Genes: WP_005581862.1

12. Acylphosphatase (C14:1) (APH141)
   H2O + Tetradecanoyl-phosphate (n-C14:1) => 2 H+ + Phosphate + Tetradecenoate (n-C14:1)  (cytosol)

13. 2-acyl-glycerophospho-ethanolamine acyltransferase (n-C14:1) (2AGPEAT141)
   2-Acyl-sn-glycero-3-phosphoethanolamine (n-C14:1) + ATP + Tetradecenoate (n-C14:1) => AMP + Phosphatidylethanolamine (ditetradec-7-enoyl, n-C14:1) + Diphosphate  (cytosol)
   Genes: WP_028987871.1

14. Acyl-(acyl carrier protein):phosphate acyltransferase (C16:0) (ACPPAT160)
   H+ + Palmitoyl-ACP (n-C16:0ACP) + Phosphate => Acyl carrier protein + Hexadecanoyl-phosphate (n-C16:0)  (cytosol)
   Genes: WP_005581862.1

15. Acyl-phosphate:glycerol-3-phosphate acyltransferase (C16:0) (APG3PAT160)
   Glycerol 3-phosphate + Hexadecanoyl-phosphate (n-C16:0) => 1-hexadecanoyl-sn-glycerol 3-phosphate + H+ + Phosphate  (cytosol)
   Genes: WP_084213430.1

16. 1-hexadecanoyl-sn-glycerol 3-phosphate O-acyltransferase (n-C16:0) (AGPAT160), EC 2.3.1.51
   1-hexadecanoyl-sn-glycerol 3-phosphate + Palmitoyl-ACP (n-C16:0ACP) => Acyl carrier protein + 1,2-dihexadecanoyl-sn-glycerol 3-phosphate  (cytosol)
   Genes: WP_052330163.1

17. CDP-diacylglycerol synthetase (n-C16:0) (DASYN160), EC 2.7.7.41
   CTP + H+ + 1,2-dihexadecanoyl-sn-glycerol 3-phosphate => CDP-1,2-dihexadecanoylglycerol + Diphosphate  (cytosol)
   Genes: WP_052329741.1

18. Phosphatidylglycerol synthase (n-C16:0) (PGSA160), EC 2.7.8.5
   CDP-1,2-dihexadecanoylglycerol + Glycerol 3-phosphate => CMP + H+ + Phosphatidylglycerophosphate (dihexadecanoyl, n-C16:0)  (cytosol)

19. Phosphatidylserine syntase (n-C16:0) (PSSA160), EC 2.7.8.8
   CDP-1,2-dihexadecanoylglycerol + L-Serine => CMP + H+ + Phosphatidylserine (dihexadecanoyl, n-C16:0)  (cytosol)

20. Phosphatidylserine decarboxylase (n-C16:0) (PSD160), EC 4.1.1.65
   H+ + Phosphatidylserine (dihexadecanoyl, n-C16:0) => CO2 + Phosphatidylethanolamine (dihexadecanoyl, n-C16:0)  (cytosol)

21. Acyl-(acyl carrier protein):phosphate acyltransferase (C16:1) (ACPPAT161)
   H+ + Cis-hexadec-9-enoyl-[acyl-carrier protein] (n-C16:1) + Phosphate => Acyl carrier protein + Hexadecanoyl-phosphate (n-C16:1)  (cytosol)
   Genes: WP_005581862.1

22. Acyl-phosphate:glycerol-3-phosphate acyltransferase (C16:1) (APG3PAT161)
   Glycerol 3-phosphate + Hexadecanoyl-phosphate (n-C16:1) => 1-hexadec-9-enoyl-sn-glycerol 3-phosphate + H+ + Phosphate  (cytosol)
   Genes: WP_084213430.1

23. 1-hexadec-7-enoyl-sn-glycerol 3-phosphate O-acyltransferase (n-C16:1) (AGPAT161), EC 2.3.1.51
   1-hexadec-9-enoyl-sn-glycerol 3-phosphate + Cis-hexadec-9-enoyl-[acyl-carrier protein] (n-C16:1) => Acyl carrier protein + 1,2-dihexadec-9-enoyl-sn-glycerol 3-phosphate  (cytosol)
   Genes: WP_052330163.1

24. CDP-diacylglycerol synthetase (n-C16:1) (DASYN161), EC 2.7.7.41
   CTP + H+ + 1,2-dihexadec-9-enoyl-sn-glycerol 3-phosphate => CDP-1,2-dihexadec-9-enoylglycerol + Diphosphate  (cytosol)
   Genes: WP_052329741.1

25. Phosphatidylglycerol synthase (n-C16:1) (PGSA161), EC 2.7.8.5
   CDP-1,2-dihexadec-9-enoylglycerol + Glycerol 3-phosphate => CMP + H+ + Phosphatidylglycerophosphate (dihexadec-9-enoyl, n-C16:1)  (cytosol)

26. Acyl-(acyl carrier protein):phosphate acyltransferase (C18:0) (ACPPAT180)
   H+ + Octadecanoyl-ACP (n-C18:0ACP) + Phosphate => Acyl carrier protein + Octadecanoyl-phosphate (n-C18:0)  (cytosol)
   Genes: WP_005581862.1

27. Acyl-phosphate:glycerol-3-phosphate acyltransferase (C18:0) (APG3PAT180)
   Glycerol 3-phosphate + Octadecanoyl-phosphate (n-C18:0) => 1-octadecanoyl-sn-glycerol 3-phosphate + H+ + Phosphate  (cytosol)
   Genes: WP_084213430.1

28. 1-octadecanoyl-sn-glycerol 3-phosphate O-acyltransferase (n-C18:0) (AGPAT180), EC 2.3.1.51
   1-octadecanoyl-sn-glycerol 3-phosphate + Octadecanoyl-ACP (n-C18:0ACP) => Acyl carrier protein + 1,2-dioctadecanoyl-sn-glycerol 3-phosphate  (cytosol)
   Genes: WP_052330163.1

29. CDP-diacylglycerol synthetase (n-C18:0) (DASYN180), EC 2.7.7.41
   CTP + H+ + 1,2-dioctadecanoyl-sn-glycerol 3-phosphate => CDP-1,2-dioctadecanoylglycerol + Diphosphate  (cytosol)
   Genes: WP_052329741.1

30. Phosphatidylglycerol synthase (n-C18:0) (PGSA180), EC 2.7.8.5
   CDP-1,2-dioctadecanoylglycerol + Glycerol 3-phosphate => CMP + H+ + Phosphatidylglycerophosphate (dioctadecanoyl, n-C18:0)  (cytosol)

31. Phosphatidylserine syntase (n-C18:0) (PSSA180), EC 2.7.8.8
   CDP-1,2-dioctadecanoylglycerol + L-Serine => CMP + H+ + Phosphatidylserine (dioctadecanoyl, n-C18:0)  (cytosol)

32. Phosphatidylserine decarboxylase (n-C18:0) (PSD180), EC 4.1.1.65
   H+ + Phosphatidylserine (dioctadecanoyl, n-C18:0) => CO2 + Phosphatidylethanolamine (dioctadecanoyl, n-C18:0)  (cytosol)

33. Acyl-(acyl carrier protein):phosphate acyltransferase (C18:1) (ACPPAT181)
   H+ + Cis-octadec-11-enoyl-[acyl-carrier protein] (n-C18:1) + Phosphate => Acyl carrier protein + Octadecanoyl-phosphate (n-C18:1)  (cytosol)
   Genes: WP_005581862.1

34. Acyl-phosphate:glycerol-3-phosphate acyltransferase (C18:1) (APG3PAT181)
   Glycerol 3-phosphate + Octadecanoyl-phosphate (n-C18:1) => 1-octadec-11-enoyl-sn-glycerol 3-phosphate + H+ + Phosphate  (cytosol)
   Genes: WP_084213430.1

35. 1-octadec-7-enoyl-sn-glycerol 3-phosphate O-acyltransferase (n-C18:1) (AGPAT181), EC 2.3.1.51
   1-octadec-11-enoyl-sn-glycerol 3-phosphate + Cis-octadec-11-enoyl-[acyl-carrier protein] (n-C18:1) => Acyl carrier protein + 1,2-dioctadec-11-enoyl-sn-glycerol 3-phosphate  (cytosol)
   Genes: WP_052330163.1

36. CDP-diacylglycerol synthetase (n-C18:1) (DASYN181), EC 2.7.7.41
   CTP + H+ + 1,2-dioctadec-11-enoyl-sn-glycerol 3-phosphate => CDP-1,2-dioctadec-11-enoylglycerol + Diphosphate  (cytosol)
   Genes: WP_052329741.1

37. Phosphatidylglycerol synthase (n-C18:1) (PGSA181), EC 2.7.8.5
   CDP-1,2-dioctadec-11-enoylglycerol + Glycerol 3-phosphate => CMP + H+ + Phosphatidylglycerophosphate (dioctadec-11-enoyl, n-C18:1)  (cytosol)

38. Aldose reductase (acetol) (ALR4x)
   Acetol + H+ + NADH => (R)-Propane-1,2-diol + NAD+  (cytosol)

39. Diacylglycerol kinase (n-C12:0) (DAGK120)
   1,2-Diacyl-sn-glycerol (didodecanoyl, n-C12:0) + ATP => ADP + H+ + 1,2-didodecanoyl-sn-glycerol 3-phosphate  (cytosol)
   Genes: WP_052330166.1 or WP_084213644.1

40. Diacylglycerol kinase (n-C14:0) (DAGK140)
   1,2-Diacyl-sn-glycerol (ditetradecanoyl, n-C14:0) + ATP => ADP + H+ + 1,2-ditetradecanoyl-sn-glycerol 3-phosphate  (cytosol)
   Genes: WP_052330166.1 or WP_084213644.1

41. Diacylglycerol kinase (n-C16:0) (DAGK160), EC 2.7.1.107
   1,2-Diacyl-sn-glycerol (dihexadecanoyl, n-C16:0) + ATP => ADP + H+ + 1,2-dihexadecanoyl-sn-glycerol 3-phosphate  (cytosol)
   Genes: WP_052330166.1 or WP_084213644.1

42. Diacylglycerol kinase (n-C16:1) (DAGK161)
   1,2-Diacyl-sn-glycerol (dihexadec-9-enoyl, n-C16:1) + ATP => ADP + H+ + 1,2-dihexadec-9-enoyl-sn-glycerol 3-phosphate  (cytosol)
   Genes: WP_052330166.1 or WP_084213644.1

43. Diacylglycerol kinase (n-C18:0) (DAGK180)
   1,2-Diacyl-sn-glycerol (dioctadecanoyl, n-C18:0) + ATP => ADP + H+ + 1,2-dioctadecanoyl-sn-glycerol 3-phosphate  (cytosol)
   Genes: WP_052330166.1 or WP_084213644.1

44. Diacylglycerol kinase (n-C18:1) (DAGK181)
   1,2-Diacyl-sn-glycerol (dioctadec-11-enoyl, n-C18:1) + ATP => ADP + H+ + 1,2-dioctadec-11-enoyl-sn-glycerol 3-phosphate  (cytosol)
   Genes: WP_052330166.1 or WP_084213644.1

45. Lysophospholipase L2 (2-acylglycerophosphoethanolamine, n-C16:0) (LPLIPAL2E160), EC 3.1.1.5
   2-Acyl-sn-glycero-3-phosphoethanolamine (n-C16:0) + H2O => Sn-Glycero-3-phosphoethanolamine + H+ + Hexadecanoate (n-C16:0)  (cytosol)
   Genes: WP_084213423.1

46. Glycerophosphodiester phosphodiesterase (Glycerophosphoethanolamine) (GPDDA2), EC 3.1.4.46
   Sn-Glycero-3-phosphoethanolamine + H2O => Ethanolamine + Glycerol 3-phosphate + H+  (cytosol)
   Genes: WP_028987659.1 or WP_084213429.1

47. Glycerol-3-phosphate acyltransferase (C12:0) (G3PAT120), EC 2.3.1.15
   Dodecanoyl-ACP (n-C12:0ACP) + Glycerol 3-phosphate => 1-dodecanoyl-sn-glycerol 3-phosphate + Acyl carrier protein  (cytosol)
   Genes: WP_005581862.1

48. Glycerol-3-phosphate acyltransferase (C14:0) (G3PAT140), EC 2.3.1.15
   Glycerol 3-phosphate + Myristoyl-ACP (n-C14:0ACP) => 1-tetradecanoyl-sn-glycerol 3-phosphate + Acyl carrier protein  (cytosol)
   Genes: WP_005581862.1

49. Glycerol-3-phosphate acyltransferase (C16:0) (G3PAT160), EC 2.3.1.15
   Glycerol 3-phosphate + Palmitoyl-ACP (n-C16:0ACP) => 1-hexadecanoyl-sn-glycerol 3-phosphate + Acyl carrier protein  (cytosol)
   Genes: WP_005581862.1

50. Glycerol-3-phosphate acyltransferase (C16:1) (G3PAT161), EC 2.3.1.15
   Glycerol 3-phosphate + Cis-hexadec-9-enoyl-[acyl-carrier protein] (n-C16:1) => 1-hexadec-9-enoyl-sn-glycerol 3-phosphate + Acyl carrier protein  (cytosol)
   Genes: WP_005581862.1

51. Glycerol-3-phosphate acyltransferase (C18:0) (G3PAT180), EC 2.3.1.15
   Glycerol 3-phosphate + Octadecanoyl-ACP (n-C18:0ACP) => 1-octadecanoyl-sn-glycerol 3-phosphate + Acyl carrier protein  (cytosol)
   Genes: WP_005581862.1

52. Glycerol-3-phosphate acyltransferase (C18:1) (G3PAT181), EC 2.3.1.15
   Glycerol 3-phosphate + Cis-octadec-11-enoyl-[acyl-carrier protein] (n-C18:1) => 1-octadec-11-enoyl-sn-glycerol 3-phosphate + Acyl carrier protein  (cytosol)
   Genes: WP_005581862.1

53. Glycerol-3-phosphate dehydrogenase (NAD) (G3PD1), EC 1.1.1.94
   Glycerol 3-phosphate + NAD+ <=> Dihydroxyacetone phosphate + H+ + NADH  (cytosol)
   Genes: WP_028986649.1

54. Glycerol 3 phosphate dehydrogenase  menaquinone 7 (G3PD4)
   Glycerol 3-phosphate + Menaquinone 7 => Dihydroxyacetone phosphate + Menaquinol 7  (cytosol)
   Genes: WP_028986225.1

55. 2-acyl-glycerophospho-ethanolamine acyltransferase (n-C16:0) (2AGPEAT160), EC 2.3.1.40
   2-Acyl-sn-glycero-3-phosphoethanolamine (n-C16:0) + ATP + Hexadecanoate (n-C16:0) => AMP + Phosphatidylethanolamine (dihexadecanoyl, n-C16:0) + Diphosphate  (cytosol)
   Genes: WP_028987871.1

56. 2-acyl-glycerophospho-glycerol acyltransferase (n-C16:0) (2AGPGAT160)
   2-Acyl-sn-glycero-3-phosphoglycerol (n-C16:0) + ATP + Hexadecanoate (n-C16:0) => AMP + Phosphatidylglycerol (dihexadecanoyl, n-C16:0) + Diphosphate  (cytosol)
   Genes: WP_028987871.1

57. Lysophospholipase L2 (2-acylglycerophosphoethanolamine, n-C18:0) (LPLIPAL2E180), EC 3.1.1.5
   2-Acyl-sn-glycero-3-phosphoethanolamine (n-C18:0) + H2O => Sn-Glycero-3-phosphoethanolamine + H+ + Octadecanoate (n-C18:0)  (cytosol)
   Genes: WP_084213423.1

58. 2-acyl-glycerophospho-ethanolamine acyltransferase (n-C18:0) (2AGPEAT180), EC 2.3.1.40
   2-Acyl-sn-glycero-3-phosphoethanolamine (n-C18:0) + ATP + Octadecanoate (n-C18:0) => AMP + Phosphatidylethanolamine (dioctadecanoyl, n-C18:0) + Diphosphate  (cytosol)
   Genes: WP_028987871.1

59. Lysophospholipase L2 (2-acylglycerophosphoglycerol, n-C12:0) (LPLIPAL2G120)
   2-Acyl-sn-glycero-3-phosphoglycerol (n-C12:0) + H2O => Dodecanoate (n-C12:0) + Glycerophosphoglycerol + H+  (cytosol)

60. 2-acyl-glycerophospho-ethanolamine acyltransferase (n-C12:0) (2AGPEAT120)
   2-Acyl-sn-glycero-3-phosphoethanolamine (n-C12:0) + ATP + Dodecanoate (n-C12:0) => AMP + Phosphatidylethanolamine (didodecanoyl, n-C12:0) + Diphosphate  (cytosol)
   Genes: WP_028987871.1

61. Glycerophosphodiester phosphodiesterase (Glycerophosphoglycerol) (GPDDA4), EC 3.1.4.46
   Glycerophosphoglycerol + H2O => Glycerol + Glycerol 3-phosphate + H+  (cytosol)
   Genes: WP_028987659.1

62. Lysophospholipase L2 (2-acylglycerophosphoglycerol, n-C14:0) (LPLIPAL2G140)
   2-Acyl-sn-glycero-3-phosphoglycerol (n-C14:0) + H2O => Glycerophosphoglycerol + H+ + Tetradecanoate (n-C14:0)  (cytosol)

63. 2-acyl-glycerophospho-ethanolamine acyltransferase (n-C14:0) (2AGPEAT140)
   2-Acyl-sn-glycero-3-phosphoethanolamine (n-C14:0) + ATP + Tetradecanoate (n-C14:0) => AMP + Phosphatidylethanolamine (ditetradecanoyl, n-C14:0) + Diphosphate  (cytosol)
   Genes: WP_028987871.1

64. Lysophospholipase L2 (2-acylglycerophosphoglycerol, n-C16:0) (LPLIPAL2G160)
   2-Acyl-sn-glycero-3-phosphoglycerol (n-C16:0) + H2O => Glycerophosphoglycerol + H+ + Hexadecanoate (n-C16:0)  (cytosol)

65. Lysophospholipase L2 (2-acylglycerophosphoglycerol, n-C16:1) (LPLIPAL2G161)
   2-Acyl-sn-glycero-3-phosphoglycerol (n-C16:1) + H2O => Glycerophosphoglycerol + H+ + Hexadecenoate (n-C16:1)  (cytosol)

66. 2-acyl-glycerophospho-ethanolamine acyltransferase (n-C16:1) (2AGPEAT161)
   2-Acyl-sn-glycero-3-phosphoethanolamine (n-C16:1) + ATP + Hexadecenoate (n-C16:1) => AMP + Phosphatidylethanolamine (dihexadec-9enoyl, n-C16:1) + Diphosphate  (cytosol)
   Genes: WP_028987871.1

67. Lysophospholipase L2 (2-acylglycerophosphoglycerol, n-C18:0) (LPLIPAL2G180)
   2-Acyl-sn-glycero-3-phosphoglycerol (n-C18:0) + H2O => Glycerophosphoglycerol + H+ + Octadecanoate (n-C18:0)  (cytosol)

68. Lysophospholipase L2 (2-acylglycerophosphoglycerol, n-C18:1) (LPLIPAL2G181)
   2-Acyl-sn-glycero-3-phosphoglycerol (n-C18:1) + H2O => Glycerophosphoglycerol + H+ + Octadecenoate (n-C18:1)  (cytosol)

69. 2-acyl-glycerophospho-ethanolamine acyltransferase (n-C18:1) (2AGPEAT181)
   2-Acyl-sn-glycero-3-phosphoethanolamine (n-C18:1) + ATP + Octadecenoate (n-C18:1) => AMP + Phosphatidylethanolamine (dioctadec-11-enoyl, n-C18:1) + Diphosphate  (cytosol)
   Genes: WP_028987871.1

70. 2-acyl-glycerophospho-glycerol acyltransferase (n-C18:1) (2AGPGAT181)
   2-Acyl-sn-glycero-3-phosphoglycerol (n-C18:1) + ATP + Octadecenoate (n-C18:1) => AMP + Phosphatidylglycerol (dioctadec-11-enoyl, n-C18:1) + Diphosphate  (cytosol)
   Genes: WP_028987871.1

71. Phosphatidate phosphatase (periplasmic, n-C12:0) (PAPA120pp)
   H2O + 1,2-didodecanoyl-sn-glycerol 3-phosphate => 1,2-Diacyl-sn-glycerol (didodecanoyl, n-C12:0) + Phosphate  (periplasm)

72. Phosphatidate phosphatase (periplasmic, n-C14:0) (PAPA140pp)
   H2O + 1,2-ditetradecanoyl-sn-glycerol 3-phosphate => 1,2-Diacyl-sn-glycerol (ditetradecanoyl, n-C14:0) + Phosphate  (periplasm)

73. Phosphatidate phosphatase (periplasmic, n-C16:0) (PAPA160pp), EC 3.1.3.4
   H2O + 1,2-dihexadecanoyl-sn-glycerol 3-phosphate => 1,2-Diacyl-sn-glycerol (dihexadecanoyl, n-C16:0) + Phosphate  (periplasm)

74. Phosphatidate phosphatase (periplasmic, n-C16:1) (PAPA161pp)
   H2O + 1,2-dihexadec-9-enoyl-sn-glycerol 3-phosphate => 1,2-Diacyl-sn-glycerol (dihexadec-9-enoyl, n-C16:1) + Phosphate  (periplasm)

75. Phosphatidate phosphatase (periplasmic, n-C18:0) (PAPA180pp)
   H2O + 1,2-dioctadecanoyl-sn-glycerol 3-phosphate => 1,2-Diacyl-sn-glycerol (dioctadecanoyl, n-C18:0) + Phosphate  (periplasm)

76. Phosphatidate phosphatase (periplasmic, n-C18:1) (PAPA181pp)
   H2O + 1,2-dioctadec-11-enoyl-sn-glycerol 3-phosphate => 1,2-Diacyl-sn-glycerol (dioctadec-11-enoyl, n-C18:1) + Phosphate  (periplasm)

77. Phosphatidylglycerol phosphate phosphatase (periplasm, n-C14:0) (PGPP120pp), EC 3.1.3.27
   H2O + Phosphatidylglycerophosphate (didodecanoyl, n-C12:0) => Phosphatidylglycerol (didodecanoyl, n-C12:0) + Phosphate  (periplasm)

78. Phospholipase A1 (phosphatidylglycerol, n-C12:0) (periplasm) (PLIPA1G120pp)
   H2O + Phosphatidylglycerol (didodecanoyl, n-C12:0) => 2-Acyl-sn-glycero-3-phosphoglycerol (n-C12:0) + Dodecanoate (n-C12:0) + H+  (periplasm)

79. Phosphatidylglycerol phosphate phosphatase (periplasm, n-C14:0) (PGPP140pp)
   H2O + Phosphatidylglycerophosphate (ditetradecanoyl, n-C14:0) => Phosphatidylglycerol (ditetradecanoyl, n-C14:0) + Phosphate  (periplasm)

80. Phospholipase A1 (phosphatidylglycerol, n-C14:0) (periplasm) (PLIPA1G140pp)
   H2O + Phosphatidylglycerol (ditetradecanoyl, n-C14:0) => 2-Acyl-sn-glycero-3-phosphoglycerol (n-C14:0) + H+ + Tetradecanoate (n-C14:0)  (periplasm)

81. Phosphatidylglycerol phosphate phosphatase (periplasm, n-C16:0) (PGPP160pp), EC 3.1.3.27
   H2O + Phosphatidylglycerophosphate (dihexadecanoyl, n-C16:0) => Phosphatidylglycerol (dihexadecanoyl, n-C16:0) + Phosphate  (periplasm)

82. Phospholipase A1 (phosphatidylglycerol, n-C16:0) (periplasm) (PLIPA1G160pp)
   H2O + Phosphatidylglycerol (dihexadecanoyl, n-C16:0) => 2-Acyl-sn-glycero-3-phosphoglycerol (n-C16:0) + H+ + Hexadecanoate (n-C16:0)  (periplasm)

83. Phosphatidylglycerol phosphate phosphatase (periplasm, n-C16:1) (PGPP161pp), EC 3.1.3.27
   H2O + Phosphatidylglycerophosphate (dihexadec-9-enoyl, n-C16:1) => Phosphatidylglycerol (dihexadec-9-enoyl, n-C16:1) + Phosphate  (periplasm)

84. Phospholipase A1 (phosphatidylglycerol, n-C16:1) (periplasm) (PLIPA1G161pp)
   H2O + Phosphatidylglycerol (dihexadec-9-enoyl, n-C16:1) => 2-Acyl-sn-glycero-3-phosphoglycerol (n-C16:1) + H+ + Hexadecenoate (n-C16:1)  (periplasm)

85. Phosphatidylglycerol phosphate phosphatase (periplasm, n-C18:0) (PGPP180pp), EC 3.1.3.27
   H2O + Phosphatidylglycerophosphate (dioctadecanoyl, n-C18:0) => Phosphatidylglycerol (dioctadecanoyl, n-C18:0) + Phosphate  (periplasm)

86. Phospholipase A1 (phosphatidylglycerol, n-C18:0) (periplasm) (PLIPA1G180pp)
   H2O + Phosphatidylglycerol (dioctadecanoyl, n-C18:0) => 2-Acyl-sn-glycero-3-phosphoglycerol (n-C18:0) + H+ + Octadecanoate (n-C18:0)  (periplasm)

87. Phosphatidylglycerol phosphate phosphatase (periplasm, n-C18:1) (PGPP181pp), EC 3.1.3.27
   H2O + Phosphatidylglycerophosphate (dioctadec-11-enoyl, n-C18:1) => Phosphatidylglycerol (dioctadec-11-enoyl, n-C18:1) + Phosphate  (periplasm)

88. Phospholipase A1 (phosphatidylglycerol, n-C18:1) (periplasm) (PLIPA1G181pp)
   H2O + Phosphatidylglycerol (dioctadec-11-enoyl, n-C18:1) => 2-Acyl-sn-glycero-3-phosphoglycerol (n-C18:1) + H+ + Octadecenoate (n-C18:1)  (periplasm)

89. Phospholipase A1 (phosphatidylethanolamine, n-C12:0) (periplasm) (PLIPA1E120pp)
   H2O + Phosphatidylethanolamine (didodecanoyl, n-C12:0) => 2-Acyl-sn-glycero-3-phosphoethanolamine (n-C12:0) + Dodecanoate (n-C12:0) + H+  (periplasm)

90. Phospholipase A1 (phosphatidylethanolamine, n-C14:0) (periplasm) (PLIPA1E140pp)
   H2O + Phosphatidylethanolamine (ditetradecanoyl, n-C14:0) => 2-Acyl-sn-glycero-3-phosphoethanolamine (n-C14:0) + H+ + Tetradecanoate (n-C14:0)  (periplasm)

91. Phospholipase A1 (phosphatidylethanolamine, n-C14:1) (periplasm) (PLIPA1E141pp)
   H2O + Phosphatidylethanolamine (ditetradec-7-enoyl, n-C14:1) => 2-Acyl-sn-glycero-3-phosphoethanolamine (n-C14:1) + H+ + Tetradecenoate (n-C14:1)  (periplasm)

92. Phospholipase A1 (phosphatidylethanolamine, n-C16:0) (periplasm) (PLIPA1E160pp), EC 3.1.1.32
   H2O + Phosphatidylethanolamine (dihexadecanoyl, n-C16:0) => 2-Acyl-sn-glycero-3-phosphoethanolamine (n-C16:0) + H+ + Hexadecanoate (n-C16:0)  (periplasm)

93. Phospholipase A1 (phosphatidylethanolamine, n-C16:1) (periplasm) (PLIPA1E161pp)
   H2O + Phosphatidylethanolamine (dihexadec-9enoyl, n-C16:1) => 2-Acyl-sn-glycero-3-phosphoethanolamine (n-C16:1) + H+ + Hexadecenoate (n-C16:1)  (periplasm)

94. Phospholipase A1 (phosphatidylethanolamine, n-C18:0) (periplasm) (PLIPA1E180pp), EC 3.1.1.32
   H2O + Phosphatidylethanolamine (dioctadecanoyl, n-C18:0) => 2-Acyl-sn-glycero-3-phosphoethanolamine (n-C18:0) + H+ + Octadecanoate (n-C18:0)  (periplasm)

95. Phospholipase A1 (phosphatidylethanolamine, n-C18:1) (periplasm) (PLIPA1E181pp)
   H2O + Phosphatidylethanolamine (dioctadec-11-enoyl, n-C18:1) => 2-Acyl-sn-glycero-3-phosphoethanolamine (n-C18:1) + H+ + Octadecenoate (n-C18:1)  (periplasm)

Genes: WP_028987871.1, WP_005581862.1, WP_052330163.1, WP_084213430.1, WP_052330166.1, WP_084213644.1, WP_052329741.1, WP_028986649.1, WP_028986225.1, WP_028987659.1, WP_084213429.1, WP_084213423.1